Iron-sulfur cluster biosynthesis in Pusillimonas minor

Class: Cofactor biosynthesis. Proteins placed by automatic annotation (unreviewed entries).

Member: cysteine desulfurase (EC 2.8.1.7). Genes: iscS (GTU67_09805, A0A842HPK4)
  (sulfur carrier)-H + L-cysteine = (sulfur carrier)-SH + L-alanine [RHEA:43892]
